Exchange and demand reactions in Haemonchus contortus
Subsystem of Haecon_GEMv07 (haecon-GEM), a genome-scale metabolic model of Haemonchus contortus. It holds 2 reactions.

Boundary reactions, extracellular, both ways: (2R)-pristanic acid; (3S)-phytanic acid.